Butanoate metabolism - Ictidomys tridecemlineatus (thirteen-lined ground squirrel)
KEGG pathway iti00650
Organism: Ictidomys tridecemlineatus (thirteen-lined ground squirrel) (Eukaryotes > Animals > Mammals > Rodents)
The steps and any description are KEGG's general ones. This genome's genes are matched to them by orthology.
Class: Metabolism > Carbohydrate metabolism

[GABA (gamma-Aminobutyrate) shunt (module M00027, complete in this genome)]
1) L-Glutamate => 4-Aminobutanoate. L-Glutamate <=> 4-Aminobutanoate + CO2 (R00261, EC 4.1.1.15). Catalysed by glutamate decarboxylase: Gad2 (101960835), Gad1 (101973719).
2) 4-Aminobutanoate <=> Succinate semialdehyde. 4-Aminobutanoate + 2-Oxoglutarate <=> Succinate semialdehyde + L-Glutamate (R01648, EC 2.6.1.19). Catalysed by 4-aminobutyrate aminotransferase / (S)-3-amino-2-methylpropionate transaminase: Abat (101961719).
3) Succinate semialdehyde => Succinate. Succinate semialdehyde + NAD+ + H2O <=> Succinate + NADH + H+ (R00713, EC 1.2.1.24). Catalysed by succinate-semialdehyde dehydrogenase: Aldh5a1 (101969246).

[Ketone body biosynthesis, acetyl-CoA => acetoacetate/3-hydroxybutyrate/acetone (module M00088, partly present)]
1) Acetyl-CoA <=> Acetoacetyl-CoA. 2 Acetyl-CoA <=> CoA + Acetoacetyl-CoA (R00238, EC 2.3.1.9). Catalysed by acetyl-CoA C-acetyltransferase: Acat2 (101964363), Acat1 (101975044).
2) Acetoacetyl-CoA + Acetyl-CoA => (S)-3-Hydroxy-3-methylglutaryl-CoA. (S)-3-Hydroxy-3-methylglutaryl-CoA + CoA <=> Acetyl-CoA + H2O + Acetoacetyl-CoA (R01978, EC 2.3.3.10). Catalysed by hydroxymethylglutaryl-CoA synthase: Hmgcs2 (101961465), Hmgcs1 (101969840).
3) (S)-3-Hydroxy-3-methylglutaryl-CoA => Acetoacetate + Acetyl-CoA. (S)-3-Hydroxy-3-methylglutaryl-CoA <=> Acetyl-CoA + Acetoacetate (R01360, EC 4.1.3.4). Catalysed by hydroxymethylglutaryl-CoA lyase: Hmgcl (101968282), Hmgcll1 (101978345).
4) Acetoacetate <=> (R)-3-Hydroxybutanoate. (R)-3-Hydroxybutanoate + NAD+ <=> Acetoacetate + NADH + H+ (R01361, EC 1.1.1.30). Catalysed by 3-hydroxybutyrate dehydrogenase: Bdh1 (101967070).
5) From the product of step 3: Acetoacetate => Acetone. Reaction R01366. No gene is listed for this step.

[Further reactions]
Acetoacetate <=> Acetoacetyl-CoA. Succinyl-CoA + Acetoacetate <=> Succinate + Acetoacetyl-CoA (R00410, EC 2.8.3.5). Catalysed by 3-oxoacid CoA-transferase: Oxct1 (101956852), 101960663.
Acetoacetate => Acetoacetyl-CoA. ATP + Acetoacetate + CoA <=> AMP + Diphosphate + Acetoacetyl-CoA (R01357, EC 6.2.1.16). Catalysed by acetoacetyl-CoA synthetase: Aacs (101969885).
Butanoyl-CoA => Crotonoyl-CoA. Butanoyl-CoA + FAD <=> FADH2 + Crotonoyl-CoA (R01175, EC 1.3.8.1). Catalysed by butyryl-CoA dehydrogenase: Acads (101975440).
Butanoic acid => Butanoyl-CoA. ATP + Butanoic acid + CoA <=> AMP + Diphosphate + Butanoyl-CoA (R01176, EC 6.2.1.2). Catalysed by medium-chain acyl-CoA synthetase: Acsm5 (101969463), Acsm2b (101969757), Acsm4 (101970046), Acsm3 (101970915); medium-chain acyl-CoA ligase / lipoate-activating enzyme: Acsm1 (101974086).
Crotonoyl-CoA <=> (S)-3-Hydroxybutanoyl-CoA. (S)-3-Hydroxybutanoyl-CoA <=> Crotonoyl-CoA + H2O (R03026, EC 4.2.1.17). Catalysed by enoyl-CoA hydratase: Echs1 (101972182); enoyl-CoA hydratase / 3-hydroxyacyl-CoA dehydrogenase / 3,2-trans-enoyl-CoA isomerase: 101954746; enoyl-CoA hydratase / long-chain 3-hydroxyacyl-CoA dehydrogenase: Hadha (101955476).
(S)-3-Hydroxybutanoyl-CoA <=> Acetoacetyl-CoA. (S)-3-Hydroxybutanoyl-CoA + NAD+ <=> Acetoacetyl-CoA + NADH + H+ (R01975, EC 1.1.1.35). Catalysed by 3-hydroxyacyl-CoA dehydrogenase: Hadh (101972637); enoyl-CoA hydratase / 3-hydroxyacyl-CoA dehydrogenase / 3,2-trans-enoyl-CoA isomerase: 101954746.
2-Oxoglutarate => 2-Hydroxyglutarate. 2-Hydroxyglutarate + FAD <=> 2-Oxoglutarate + FADH2 (R03534, EC 1.1.99.2). Catalysed by 2-hydroxyglutarate dehydrogenase: L2hgdh (101973905).

[Compounds on the reference map, across all species]
Pyruvate; Acetyl-CoA; L-Glutamate; 2-Oxoglutarate; Succinate; Succinyl-CoA; Fumarate; Methanol; Butanoyl-CoA; Acetoacetate; Acetone; Succinate semialdehyde; Butanoic acid; Acetoacetyl-CoA; 4-Aminobutanoate; (S)-3-Hydroxy-3-methylglutaryl-CoA; (R)-Malate; Diacetyl; (R)-Acetoin; Crotonoyl-CoA; 4-Hydroxybutanoic acid; (R)-3-Hydroxybutanoate; (S)-3-Hydroxybutanoyl-CoA; Maleic acid; Butanal; (S)-Acetoin; Propan-2-ol; Vinylacetyl-CoA; Glutaconyl-1-CoA; Butanoylphosphate; 2-Hydroxyglutarate; (R,R)-Butane-2,3-diol; (S,S)-Butane-2,3-diol; 2-Hydroxyglutaryl-CoA; (R)-3-Hydroxybutanoyl-CoA; (R)-3-((R)-3-Hydroxybutanoyloxy)butanoate; (S)-2-Acetolactate; 1-Butanol; Poly-beta-hydroxybutyrate; 3-Butynoate; 3-Butyn-1-al; 3-Butyn-1-ol; 4-Hydroxybutyryl-CoA; Methyl acetate; meso-2,3-Butanediol; Propane; Butane

[Modules complete in this genome]
GABA (gamma-Aminobutyrate) shunt (M00027)

[Related pathways]
Glycolysis / Gluconeogenesis; Citrate cycle (TCA cycle); Alanine, aspartate and glutamate metabolism; Arginine and proline metabolism; Pyruvate metabolism; Vitamin B6 metabolism
